Prephenate biosynthesis in Prosthecobacter vanneervenii

Class: Metabolic intermediate biosynthesis. Proteins placed by automatic annotation (unreviewed entries).

Sub-pathway: prephenate from chorismate
Step 1 of 1: chorismate mutase (EC 5.4.99.5); prephenate dehydratase (EC 4.2.1.51). Genes: HNQ65_003892 (A0A7W7YDR3)
  chorismate = prephenate [RHEA:13897]
  prephenate + H(+) = 3-phenylpyruvate + CO2 + H2O [RHEA:21648]

Not placed at a step:
Other members. Genes: HNQ65_000289 (A0A7W7Y7N7)
